Organism: Methanobrevibacter oralis. Proteins placed by automatic annotation (unreviewed entries).

Sub-pathway: UDP-alpha-D-glucuronate from UDP-alpha-D-glucose
Step 1 of 1: UDP-glucose 6-dehydrogenase (EC 1.1.1.22). Genes: ywqF (MBORA_00160, A0A166C8K6)
  UDP-alpha-D-glucose + 2 NAD(+) + H2O = UDP-alpha-D-glucuronate + 2 NADH + 3 H(+) [RHEA:23596]

Pathway: UDP-alpha-D-glucuronate biosynthesis (nucleotide-sugar biosynthesis) in Methanobrevibacter oralis.
